Tay-Sachs Disease (SMP0120545, PW121801)

Organism: Mus musculus
Category: Metabolite Pathway / Disease
Propagated by homology from PW000215

Summary:
Tay-Sachs Disease (TSD; GM2-Gangliosidosis, type I; B-Variant GM2-Gangliosidosis; Hexosaminidase A Deficiency; HEXA Deficiency; Tay-Sachs Disease Variant B1), is an autosomal recessive lysosomal storage disease. TSD is caused by a mutation in the alpha subunit of the hexosaminidase A gene (HEXA), which codes for the enzyme hexosaminidase A. HEXA degrades GM2 gangliosides and other molecules with terminal N-acetyl hexosamines in the brain and other tissues. A defect in this enzyme causes accumulation of oligosaccharides in urine. The most lethal variant of this disease is the classical infantile Tay-Sachs disease, in which children exhibit developmental retardation, dementia and blindness, finally ending in death by the second or third years. Tay-Sachs disease also has debilitating juvenile and adult forms. The majority of cases of TSD are found among (but not limited to) the Ashkenazi Jews and French Canadians in Eastern Quebec. Symptoms include ataxia, visual impairment and loss, cherry-red spot on retinal macula, dystosis multiplex, mental retardation, myoclonus, encephalopathy and psychosis.

Reactions:
1. Chitin => Chitobiose; enzyme: Chitotriosidase-1 (Chit1); EC 3.2.1.14; in Lysosome
2. Water + Chitobiose => 2 N-Acetyl-D-glucosamine; enzyme: Beta-hexosaminidase subunit beta (Hexb); EC 3.2.1.52; in Lysosome
3. N-Acetyl-D-glucosamine + Adenosine triphosphate <=> N-Acetyl-D-Glucosamine 6-Phosphate + Adenosine diphosphate; enzyme: N-acetyl-D-glucosamine kinase (Nagk); EC 2.7.1.59; in Cytoplasm
4. N-Acetyl-D-Glucosamine 6-Phosphate <=> N-Acetyl-glucosamine 1-phosphate; enzyme: Phosphoacetylglucosamine mutase (Pgm3); EC 5.4.2.3; in Cytoplasm
5. Uridine triphosphate + N-Acetyl-glucosamine 1-phosphate => Uridine diphosphate-N-acetylglucosamine + Pyrophosphate; enzyme: UDP-N-acetylhexosamine pyrophosphorylase-like protein 1 (Uap1l1); in Cytoplasm
6. Uridine diphosphate-N-acetylglucosamine + Water => N-Acetylmannosamine + Uridine 5'-diphosphate; enzyme: Bifunctional UDP-N-acetyl glucosamine 2-epimerase / N-acetylmannosamine kinase (Gne); in Cytoplasm
7. N-Acetylmannosamine + Water + Phosphoenolpyruvic acid => N-Acetylneuraminic acid + Phosphate; enzyme: Sialic acid synthase (Nans); in Cytoplasm
8. Transport: N-Acetylneuraminic acid [Cytosol] => N-Acetylneuraminic acid [Lysosome]; transporter: Solute carrier family 17 member 9 (Slc17a9)
9. N-Acetylneuraminic acid + Cytidine triphosphate <=> Pyrophosphate + Cytidine monophosphate N-acetylneuraminic acid; enzyme: N-acylneuraminate cytidylyltransferase (Cmas); EC 2.7.7.43; in Nucleus
10. N-Acetylneuraminic acid => Pyruvic acid + N-Acetylmannosamine; enzyme: N-acetylneuraminate lyase (Npl); EC 4.1.3.3; in Cytoplasm
11. N-Acetylmannosamine + Adenosine triphosphate => N-Acetyl-D-mannosamine 6-phosphate + Adenosine diphosphate; enzyme: Bifunctional UDP-N-acetyl glucosamine 2-epimerase / N-acetylmannosamine kinase (Gne); in Cytoplasm
12. N-Acetyl-D-mannosamine 6-phosphate + Water + Phosphoenolpyruvic acid <=> N-Acetylneuraminate 9-phosphate + Phosphate; enzyme: Sialic acid synthase (Nans); in Cytoplasm
13. N-Acetylneuraminate 9-phosphate + Water => N-Acetylneuraminic acid + Phosphate; enzyme: N-acylneuraminate-9-phosphatase (Nanp); EC 3.1.3.29; in Cytoplasm
14. N-Acetyl-D-Glucosamine 6-Phosphate + Water => Glucosamine 6-phosphate + Acetic acid; enzyme: N-acetylglucosamine-6-phosphate deacetylase (Amdhd2); EC 3.5.1.25; in Cytoplasm
15. Glucosamine 6-phosphate + Acetyl-CoA => N-Acetyl-D-Glucosamine 6-Phosphate + Coenzyme A; enzyme: Glucosamine 6-phosphate N-acetyltransferase (Gnpnat1); EC 2.3.1.4; in Cytoplasm
16. Glucosamine 6-phosphate + Water => Ammonia + Fructose 6-phosphate; enzyme: Glucosamine-6-phosphate isomerase 1 (Gnpda2); EC 3.5.99.6; in Cytoplasm
17. L-Glutamine + Fructose 6-phosphate => Glucosamine 6-phosphate + L-Glutamic acid; enzyme: Glutamine--fructose-6-phosphate aminotransferase (Gfpt2); EC 2.6.1.16; in Cytoplasm
18. N-Acetyl-D-glucosamine <=> N-Acetylmannosamine; enzyme: N-acylglucosamine 2-epimerase (Renbp); EC 5.1.3.8; in Cytoplasm
19. Chitin => N-Acetyl-D-glucosamine; enzyme: Chitotriosidase-1 (Chit1); EC 3.2.1.14; in Lysosome
20. D-Fructose + Adenosine triphosphate => Fructose 6-phosphate + Adenosine diphosphate; enzyme: Hexokinase-1 (Hk1); EC 2.7.1.1; in Mitochondrial Outer Membrane
21. Glucosamine + Adenosine triphosphate => Glucosamine 6-phosphate + Adenosine diphosphate; enzyme: Hexokinase-1 (Hk1); EC 2.7.1.1; in Mitochondrial Outer Membrane

Proteins:
Chitotriosidase-1 (Chit1, Q9D7Q1); Phosphoacetylglucosamine mutase (Pgm3, Q9CYR6); Bifunctional UDP-N-acetylglucosamine 2-epimerase/N-acetylmannosamine kinase (Gne, Q91WG8); Sialic acid synthase (Nans, Q99J77); Hexokinase-1 (Hk1, P17710); Beta-hexosaminidase subunit beta (Hexb, P20060); Glucosamine-6-phosphate isomerase 2 (Gnpda2, Q9CRC9); Glutamine--fructose-6-phosphate aminotransferase [isomerizing] 2 (Gfpt2, Q9Z2Z9); N-acetylglucosamine-6-phosphate deacetylase (Amdhd2, Q8JZV7); Glucosamine 6-phosphate N-acetyltransferase (Gnpnat1, Q9JK38); N-acetyl-D-glucosamine kinase (Nagk, Q9QZ08); N-acylneuraminate cytidylyltransferase (Cmas, Q99KK2); N-acetylneuraminate lyase (Npl, Q9DCJ9); N-acylneuraminate-9-phosphatase (Nanp, Q9CPT3); UDP-N-acetylhexosamine pyrophosphorylase-like protein 1 (Uap1l1, Q3TW96); N-acylglucosamine 2-epimerase (Renbp, P82343); Solute carrier family 17 member 9 (Slc17a9, Q8VCL5)

Metabolites:
Acetic acid; Acetyl-CoA; Adenosine diphosphate; Adenosine triphosphate; Ammonia; Chitin; Chitobiose; Coenzyme A; Cytidine monophosphate N-acetylneuraminic acid; Cytidine triphosphate; D-Fructose; Fructose 6-phosphate; Glucosamine; Glucosamine 6-phosphate; L-Glutamic acid; L-Glutamine; N-Acetyl-D-Glucosamine 6-Phosphate; N-Acetyl-D-glucosamine; N-Acetyl-D-mannosamine 6-phosphate; N-Acetyl-glucosamine 1-phosphate; N-Acetylmannosamine; N-Acetylneuraminate 9-phosphate; N-Acetylneuraminic acid; Phosphate; Phosphoenolpyruvic acid; Pyrophosphate; Pyruvic acid; Uridine 5'-diphosphate; Uridine diphosphate-N-acetylglucosamine; Uridine triphosphate; Water

References:
PMID 1834320, PMID 16005164, PMID 15923370, PMID 16141072, PMID 7959736, PMID 1379046, PMID 7833835, PMID 10824116, PMID 15489334